Upstream protein: Mapk7
Organism: Mus musculus (translated from human by orthology)
Modification: phosphorylation
Evidence: text mining, prediction, high-throughput screens or automatic expansion of pathway diagrams; not curated as such by hand; the effect may be indirect
Protein name: Mitogen-activated protein kinase 7

Proteins and sites reported downstream:
- Foxo3: Ser252 [REACH; PMID 24461365]; Ser293 [REACH; PMID 24461365]; Ser314 [REACH; PMID 24461365]
- Gsk3b: Ser9 [Sparser; PMID 29379583]
- Map2k5: Ser133 [PhosphoNetworks]
- Mef2a: Thr108 [PhosphoNetworks]; Ser233 [PhosphoNetworks]; Ser235 [PhosphoNetworks]; Ser253 [PhosphoNetworks]; Ser255 [PhosphoNetworks]; Ser400 [PhosphoNetworks]; Ser406 [Reactome]
- Mef2c: Ser222 [PhosphoNetworks]; Ser240 [PhosphoNetworks]; Ser396 [PhosphoNetworks, Reactome]
- Mef2d: Ser437 [RLIMS-P; PMID 16356933]
- Rps6ka1: Ser221 [NCI-PID; PMID 11544482]; Thr348 [NCI-PID; PMID 11544482]; Ser352 [NCI-PID; PMID 11544482]; Ser369 [NCI-PID; PMID 11544482]; Thr562 [NCI-PID; PMID 11544482]; Ser721 [NCI-PID; PMID 11544482]
- Sgk1: Ser74 [PhosphoNetworks]; Thr369 [PhosphoNetworks]
- Smurf2: Thr249 [REACH, Sparser; PMID 29986870, 35017630]
- Stat3: Tyr704 [REACH, Sparser; PMID 33224886]; Tyr705 [REACH, Sparser; PMID 33224886]
- Trim28: Ser21 [PhosphoNetworks]; Ser23 [PhosphoNetworks]; Ser50 [PhosphoNetworks]; Ser51 [PhosphoNetworks]; Ser594 [PhosphoNetworks]; Ser697 [PhosphoNetworks]; Ser752 [PhosphoNetworks]; Ser757 [PhosphoNetworks]
- Zbtb21: Ser991 [KEA; PMID 17570479]